MapMan bin: Cell cycle organisation > cell cycle control > cyclin-dependent regulation
Species: Gossypium hirsutum
Database: MapMan bin assignment (PLAZA 5.0)
Identifier: 13.1.1
Parent bin: Cell cycle organisation > cell cycle control
Child terms with annotated genes: Cell cycle organisation > cell cycle control > cyclin-dependent regulation > cyclin activities (156); Cell cycle organisation > cell cycle control > cyclin-dependent regulation > cyclin-dependent protein kinase complex (34); Cell cycle organisation > cell cycle control > cyclin-dependent regulation > cyclin-dependent protein kinase inhibitor activities (74)

Cell cycle organisation > cell cycle control > cyclin-dependent regulation > cyclin activities (156):
Gohir.A01G023200, Gohir.A01G105300, Gohir.A01G121700, Gohir.A01G127800, Gohir.A01G133500, Gohir.A01G174500, Gohir.A02G082300, Gohir.A02G109700, Gohir.A02G152100, Gohir.A02G155200, Gohir.A02G177100, Gohir.A03G142200, Gohir.A03G161100, Gohir.A03G163500, Gohir.A03G181400, Gohir.A03G186900, Gohir.A04G083800, Gohir.A04G106400, Gohir.A04G119700, Gohir.A04G121400, Gohir.A05G010200, Gohir.A05G166600, Gohir.A05G191300, Gohir.A05G205900, Gohir.A05G206900,
Gohir.A05G209200, Gohir.A05G221200, Gohir.A05G237400, Gohir.A05G254500, Gohir.A06G022400, Gohir.A06G032632, Gohir.A06G047000, Gohir.A06G047600, Gohir.A06G122700, Gohir.A07G065300, Gohir.A07G092400, Gohir.A08G057400, Gohir.A08G066900, Gohir.A08G096000, Gohir.A08G137300, Gohir.A08G139700, Gohir.A08G210700, Gohir.A08G211001, Gohir.A09G076500, Gohir.A09G084400, Gohir.A09G109200, Gohir.A09G248600, Gohir.A10G019300, Gohir.A10G047001, Gohir.A10G078700,
Gohir.A10G082600, Gohir.A10G090700, Gohir.A11G038550, Gohir.A11G050800, Gohir.A11G075000, Gohir.A11G078300, Gohir.A11G122700, Gohir.A11G140100, Gohir.A11G195100, Gohir.A11G205900, Gohir.A11G214000, Gohir.A11G215600, Gohir.A11G266100, Gohir.A11G306100, Gohir.A12G021000, Gohir.A12G073600, Gohir.A12G076400, Gohir.A12G085300, Gohir.A12G097800, Gohir.A12G135900, Gohir.A12G153900, Gohir.A12G154700, Gohir.A12G195800, Gohir.A13G041900, Gohir.A13G042200,
Gohir.A13G043000, Gohir.A13G047200, Gohir.A13G057600, Gohir.A13G117600, Gohir.D01G021200, Gohir.D01G091600, Gohir.D01G109100, Gohir.D01G117700, Gohir.D01G124500, Gohir.D01G165700, Gohir.D02G090300, Gohir.D02G165500, Gohir.D02G184400, Gohir.D02G186900, Gohir.D02G203275, Gohir.D02G207700, Gohir.D03G002800, Gohir.D03G025500, Gohir.D03G028201, Gohir.D03G029600, Gohir.D03G069400, Gohir.D04G122600, Gohir.D04G146400, Gohir.D04G161300, Gohir.D05G019600,
Gohir.D05G169600, Gohir.D05G194600, Gohir.D05G209200, Gohir.D05G210300, Gohir.D05G212900, Gohir.D05G223900, Gohir.D05G239500, Gohir.D05G256100, Gohir.D06G019700, Gohir.D06G032500, Gohir.D06G047600, Gohir.D06G127200, Gohir.D07G096900, Gohir.D08G066700, Gohir.D08G075500, Gohir.D08G090000, Gohir.D08G158100, Gohir.D08G160701, Gohir.D08G227500, Gohir.D09G076400, Gohir.D09G084200, Gohir.D09G105800, Gohir.D09G249600, Gohir.D10G020200, Gohir.D10G048200,
Gohir.D10G072800, Gohir.D10G097200, Gohir.D10G161900, Gohir.D10G225900, Gohir.D11G054200, Gohir.D11G079600, Gohir.D11G079700, Gohir.D11G082800, Gohir.D11G128000, Gohir.D11G146500, Gohir.D11G201200, Gohir.D11G207800, Gohir.D11G208966, Gohir.D11G209400, Gohir.D11G217600, Gohir.D11G276400, Gohir.D11G321500, Gohir.D12G021300, Gohir.D12G072000, Gohir.D12G074700, Gohir.D12G081500, Gohir.D12G098000, Gohir.D12G100800, Gohir.D12G139900, Gohir.D12G157000,
Gohir.D12G157900, Gohir.D12G198600, Gohir.D13G040700, Gohir.D13G041500, Gohir.D13G043000, Gohir.D13G064500

Cell cycle organisation > cell cycle control > cyclin-dependent regulation > cyclin-dependent protein kinase complex (34):
Gohir.D01G086700, Gohir.D05G087700, Gohir.A05G085800, Gohir.D04G181600, Gohir.A05G373500, Gohir.D08G168400, Gohir.D13G011900, Gohir.D09G171600, Gohir.A07G052900, Gohir.A05G024500, Gohir.A06G107900, Gohir.D07G001200, Gohir.A07G105200, Gohir.D09G184000, Gohir.A09G174500, Gohir.D07G109300, Gohir.A09G189200, Gohir.A07G005100, Gohir.D07G057300, Gohir.A02G090001, Gohir.A03G128300, Gohir.A01G101600, Gohir.D07G007000, Gohir.A08G147200, Gohir.D05G026000,
Gohir.A07G000800, Gohir.D02G151800, Gohir.A03G128001, Gohir.A09G051100, Gohir.A13G011200, Gohir.A12G188300, Gohir.D04G042100, Gohir.A04G138700, Gohir.D06G110000

Cell cycle organisation > cell cycle control > cyclin-dependent regulation > cyclin-dependent protein kinase inhibitor activities (74):
- Gohir.A01G006350
- Gohir.A01G128800
- Gohir.A01G222700
- Gohir.A02G000300
- Gohir.A03G034200
- Gohir.A03G037600
- Gohir.A03G136100
- Gohir.A03G190200
- Gohir.A04G082200
- Gohir.A04G083300
- Gohir.A05G069500
- Gohir.A05G084500
- Gohir.A05G094000
- Gohir.A05G290700
- Gohir.A05G316301
- Gohir.A05G393600
- Gohir.A05G415501
- Gohir.A05G415801
- Gohir.A07G098000
- Gohir.A07G105600
- Gohir.A08G194300
- Gohir.A09G029100
- Gohir.A09G114100
- Gohir.A09G154800
- Gohir.A09G156500
- Gohir.A09G204500
- Gohir.A09G204600
- Gohir.A10G092200
- Gohir.A10G102300
- Gohir.A10G220850
- Gohir.A11G191100
- Gohir.A11G311600
- Gohir.A11G319650
- Gohir.A12G070500
- Gohir.A12G119150
- Gohir.A12G144600
- Gohir.A13G039400
- Gohir.D01G006400
- Gohir.D01G118400
- Gohir.D01G212200
- Gohir.D02G000600
- Gohir.D02G159400
- Gohir.D02G210900
- Gohir.D03G126300
- Gohir.D03G134100
- Gohir.D04G021300
- Gohir.D04G057400
- Gohir.D04G121000
- Gohir.D04G122000
- Gohir.D05G072400
- Gohir.D05G087300
- Gohir.D05G094500
- Gohir.D05G291900
- Gohir.D05G316900
- Gohir.D07G102400
- Gohir.D07G109600
- Gohir.D07G127800
- Gohir.D08G212100
- Gohir.D09G028600
- Gohir.D09G110700
- Gohir.D09G150300
- Gohir.D09G151850
- Gohir.D09G198200
- Gohir.D09G198300
- Gohir.D10G086500
- Gohir.D10G096200
- Gohir.D10G233116
- Gohir.D11G197900
- Gohir.D11G328300
- Gohir.D11G338901
- Gohir.D12G088300
- Gohir.D12G122966
- Gohir.D12G149200
- Gohir.D13G037900
